2,3-cis-flavanols biosynthesis in Chlorella ohadii
Subsystem of Chlorella Ohadii GEM (fayazsoleymani/c_ohadii_GEM), a genome-scale metabolic model of Chlorella ohadii. It holds 4 reactions and 3 genes.
The model file names no subsystems; reactions are grouped by the subsystem or pathway that their identifiers have in BiGG, VMH, KEGG or MetaCyc, so a group may be only a fragment of its pathway.

reaction | equation | compartment | EC | gene rule | PMID
RXN-7570: beta-amyrin synthase | (3S)-2,3-epoxy-2,3-dihydrosqualene [endoplasmicReticulum] + 0.000280483 prot_KAI7845082.1 [0] => beta-amyrin [endoplasmicReticulum] | several | 5.4.99.39 | KAI7837939.1 | -
RXN-8434: alpha-amyrin synthase | (3S)-2,3-epoxy-2,3-dihydrosqualene [endoplasmicReticulum] + 0.000272257 prot_KAI7845082.1 [0] => alpha-amyrin [endoplasmicReticulum] | several | 5.4.99.40 | KAI7837939.1 | -
RXN3DJ-11230: sphingosine phosphate lyase | sphingosine 1-phosphate [endoplasmicReticulum] + 0.000115136 prot_KAI7845082.1 [0] => (2E)-hexadecenal [endoplasmicReticulum] + O-phosphoethanolamine [endoplasmicReticulum] | several | - | KAI7840937.1 | -
RXN-9725: cyanidin reductase;cyanidin:NADP+ 4-oxidoreductase;anthocyanidin reductase | cyanidin [cytoplasm] + 2 NADPH [cytoplasm] + 3 H+ [cytoplasm] + 3.02226e-05 prot_KAI7845082.1 [0] => (-)-epicatechin [cytoplasm] + 2 NADP+ [cytoplasm] | several | 1.3.1.77 | KAI7838215.1 | -

Genes: KAI7837939.1, KAI7840937.1, KAI7838215.1